Thiamine diphosphate biosynthesis in Sphingomonas palmae

Class: Cofactor biosynthesis. Proteins placed by automatic annotation (unreviewed entries).

Sub-pathway: thiamine phosphate from 4-amino-2-methyl-5-diphosphomethylpyrimidine and 4-methyl-5-(2-phosphoethyl)-thiazole
Step 1 of 1: thiamine phosphate synthase (EC 2.5.1.3). Genes: thiE (SAMN05216382_0821, A0A1H7IN76)
  2-[(2R,5Z)-2-carboxy-4-methylthiazol-5(2H)-ylidene]ethyl phosphate + 4-amino-2-methyl-5-(diphosphooxymethyl)pyrimidine + 2 H(+) = thiamine phosphate + CO2 + diphosphate [RHEA:47844]
  2-(2-carboxy-4-methylthiazol-5-yl)ethyl phosphate + 4-amino-2-methyl-5-(diphosphooxymethyl)pyrimidine + 2 H(+) = thiamine phosphate + CO2 + diphosphate [RHEA:47848]
  4-methyl-5-(2-phosphooxyethyl)-thiazole + 4-amino-2-methyl-5-(diphosphooxymethyl)pyrimidine + H(+) = thiamine phosphate + diphosphate [RHEA:22328]

Sub-pathway: thiamine diphosphate from thiamine phosphate
Step 1 of 1: thiamine-phosphate kinase (EC 2.7.4.16). Genes: thiL (SAMN05216382_1509, A0A1H7MKE7)
  thiamine phosphate + ATP = thiamine diphosphate + ADP [RHEA:15913]

Not placed at a step:
Member: phosphomethylpyrimidine synthase (EC 4.1.99.17). Genes: thiC (SAMN05216382_2487, A0A1H7S9F4)
  5-amino-1-(5-phospho-beta-D-ribosyl)imidazole + S-adenosyl-L-methionine = 4-amino-2-methyl-5-(phosphooxymethyl)pyrimidine + CO + 5'-deoxyadenosine + formate + L-methionine + 3 H(+) [RHEA:24840]
Member: thiazole synthase (EC 2.8.1.10). Genes: thiG (SAMN05216382_1977, A0A1H7Q057)
  [ThiS sulfur-carrier protein]-C-terminal-Gly-aminoethanethioate + 2-iminoacetate + 1-deoxy-D-xylulose 5-phosphate = [ThiS sulfur-carrier protein]-C-terminal Gly-Gly + 2-[(2R,5Z)-2-carboxy-4-methylthiazol-5(2H)-ylidene]ethyl phosphate + 2 H2O + H(+) [RHEA:26297]
Other members. Genes: SAMN05216382_2752 (A0A1H7TDZ9)
